EMBL GEMs Arenimonas donghaensis DSM 18148 HO3 R19: genome-scale metabolic model of Arenimonas donghaensis DSM 18148 HO3 R19
Built automatically with CarveMe from the RefSeq genome (Machado et al. 2018, PMID 30192979).

The model has 1320 reactions, 983 metabolites and 607 genes. Metabolites by compartment: cytosol 709, periplasm 160, extracellular space 114.
The model file names no subsystems; reactions are grouped by the subsystem or pathway that their identifiers have in BiGG, VMH, KEGG or MetaCyc, so a group may be only a fragment of its pathway.

Subsystems (reactions, genes):
- Exchange and demand reactions: 115, 0
- Cofactor and Prosthetic Group Biosynthesis: 114, 93
- Cell Envelope Biosynthesis: 114, 35
- Glycerophospholipid metabolism: 109, 17
- Nucleotide Salvage Pathway: 83, 53
- Transport, Inner Membrane: 81, 22
- Transport, Outer Membrane Porin: 56, 4
- Membrane Lipid Metabolism: 54, 28
- Alternate Carbon Metabolism: 34, 34
- Transport, extracellular: 30, 19
- Transport: 29, 27
- Inorganic Ion Transport and Metabolism: 28, 22
- Murein Recycling: 25, 16
- Arginine and proline metabolism: 25, 23
- Purine and Pyrimidine Biosynthesis: 21, 21
- Lipopolysaccharide Biosynthesis / Recycling: 21, 17
- Tyrosine, Tryptophan, and Phenylalanine Metabolism: 19, 22
- Reactions with no subsystem: 17, 8
- Lysine metabolism: 16, 9
- Histidine metabolism: 16, 16
- Methionine Metabolism: 15, 11
- Glycolysis / Gluconeogenesis: 15, 18
- Oxidative Phosphorylation: 14, 30
- Valine, leucine, and isoleucine metabolism: 13, 7
- Transport, Outer Membrane: 13, 10
- Cysteine Metabolism: 11, 13
- Threonine and Lysine Metabolism: 11, 10
- Folate Metabolism: 11, 12
- Murein Biosynthesis: 11, 9
- PHAs Metabolism: 10, 1
- Citric Acid Cycle: 10, 12
- Glycine and Serine Metabolism: 10, 8
- Amino acids and related molecules: 9, 4
- 4 hydroxyphenylacetate catabolism: 7, 2
- Pyruvate metabolism: 7, 6
- Alanine and Aspartate Metabolism: 7, 10
- Anaplerotic Reactions: 7, 7
- Lipids: 6, 3
- Nitrogen metabolism: 6, 5
- Pentose phosphate pathway: 6, 4
- Glutamate metabolism: 6, 9
- Tyrosine metabolism: 5, 5
- Valine, leucine and isoleucine degradation: 5, 2
- Vitamins and Cofactor Biosynthesis: 5, 3
- Methylglyoxal Metabolism: 4, 4
- Glycine, serine, alanine, and threonine metabolism: 4, 3
- NAD Metabolism: 4, 3
- Fatty Acid Degradation: 3, 3
- Butanoate metabolism: 3, 2
- Amino Acid Metabolism: 3, 3
- Purine metabolism: 3, 0
- Aromatic Compound degradation: 3, 1
- Fatty Acid Metabolism: 3, 1
- Folate biosynthesis: 3, 1
- Fatty acid activation: 3, 1
- Carbohydrates and related molecules: 3, 3
- Nucleotide Metabolism: 2, 2
- Nucleotides: 2, 3
- Purine synthesis: 2, 1
- TCA cycle: 2, 2
- Glycine, serine and threonine metabolism: 2, 2
- Pyrimidine metabolism: 2, 2
- Riboflavin metabolism: 2, 2
- Fructose and mannose metabolism: 2, 1
- Galactose metabolism: 2, 0
- Membrane bioenergetics: 2, 1
- Biomass and maintenance functions: 2, 3
- Gluconeogenesis: 2, 1
- Respiration: 2, 2
- Thiamine metabolism: 1, 0
- IMP Biosynthesis: 1, 2
- Glycerolipid metabolism: 1, 1
- beta-Alanine metabolism: 1, 0
- ARG transport: 1, 0
- Alternate Carbon and Nitrogen source, Amines and Polyamines Metabolism: 1, 1
- Other Amino Acid Metabolism: 1, 1
- Other function: 1, 1
- Lysine biosynthesis: 1, 1
- Methane metabolism: 1, 3
- Glyoxylate and dicarboxylate metabolism: 1, 1
- Glutathione metabolism: 1, 2
- Terpenoid backbone biosynthesis: 1, 1
- Citrate cycle (TCA cycle): 1, 1
- Channel-type facilitator: 1, 5
- Polyprenyl Metabolism: 1, 1
- Photosynthesis: 1, 1
- Inositol phosphate metabolism: 1, 0
- Inositol Metabolism: 1, 1
- Propanoate metabolism: 1, 1
- Other: 1, 0
- Central Metabolism: 1, 2
- Redox Metabolism: 1, 1
- Vitamin B6 metabolism: 1, 2
- Pyridoxine Metabolism: 1, 1
- Cofactor and Prosthetic Group Metabolism: 1, 4
- Tryptophan metabolism: 1, 1
- UREA CYCLE: 1, 0

Biomass reaction Biomass reaction: 0.000215957 10-Formyltetrahydrofolate + 0.497466 L-Alanine + 0.000215957 S-Adenosyl-L-methionine + 0.286451 L-Arginine + 0.233442 L-Asparagine + 0.233442 L-Aspartate + 52.4155 ATP + 0.00504062 Calcium + 0.00504062 Chloride + 0.000557809 Coenzyme A + 9.68419e-05 Co2+ + 0.129292 CTP + 0.000686609 Cu2+ + 0.0886878 L-Cysteine + 0.0253397 DATP + 0.0261638 DCTP + 0.0261638 DGTP + 0.0253397 DTTP + 0.000215957 Flavin adenine dinucleotide oxidized + 0.00650293 Fe2+ + 0.00756142 Fe3+ + 0.254849 L-Glutamine + 0.254849 L-Glutamate + 0.59329 Glycine + 0.208303 GTP + 47.0666 H2O + 0.0917461 L-Histidine + 0.281354 L-Isoleucine + 0.189029 Potassium + 0.436303 L-Leucine + 0.332324 L-Lysine + 0.148832 L-Methionine + 0.00840103 Magnesium + 0.000215957 5,10-Methylenetetrahydrofolate + 0.000669178 Mn2+ + 9.68419e-05 Menaquinol 8 + 0.00177318 Nicotinamide adenine dinucleotide + 0.000432883 Nicotinamide adenine dinucleotide phosphate + 0.179414 L-Phenylalanine + 0.214074 L-Proline + 0.000215957 Pyridoxal 5'-phosphate + 0.000215957 Riboflavin + 0.208977 L-Serine + 0.004201 Sulfate + 0.000215957 5,6,7,8-Tetrahydrofolate + 0.000215957 Thiamine diphosphate + 0.245675 L-Threonine + 0.0550478 L-Tryptophan + 0.133541 L-Tyrosine + 0.0968419 Undecaprenyl-diphospho-N-acetylmuramoyl-(N-acetylglucosamine)-L-ala-D-glu-meso-2,6-diaminopimeloyl-D-ala-D-ala + 0.139553 UTP + 0.409798 L-Valine + 0.000330231 Zinc => 52.2462 ADP + 52.2462 H+ + 52.242 Phosphate + 0.749462 Diphosphate